Organism: Hymenobacter lutimineralis. Proteins placed by automatic annotation (unreviewed entries).

Other members. Genes: nirB (FY528_09415, A0A5D6V5Z5)

Pathway: nitrate reduction (assimilation) (nitrogen metabolism) in Hymenobacter lutimineralis.
